Glycerolipid metabolism - Paracoccus sediminicola
KEGG pathway pdim00561
Organism: Paracoccus sediminicola (Prokaryotes > Bacteria > Alphaproteobacteria > Paracoccus)
The steps and any description are KEGG's general ones. This genome's genes are matched to them by orthology.
Only part of this genome's gene assignments is listed here.
Class: Metabolism > Lipid metabolism

[Reactions]
Glycerol => sn-Glycerol 3-phosphate. ATP + Glycerol <=> ADP + sn-Glycerol 3-phosphate (R00847, EC 2.7.1.30). Catalysed by glycerol kinase: glpK (PAF18_03825).
Acyl phosphate + sn-Glycerol 3-phosphate => 1-Acyl-sn-glycerol 3-phosphate. Acyl phosphate + sn-Glycerol 3-phosphate <=> 1-Acyl-sn-glycerol 3-phosphate + Orthophosphate (R12241, EC 2.3.1.275). Catalysed by acyl phosphate:glycerol-3-phosphate acyltransferase: plsY (PAF18_10800).
D-Glyceraldehyde <=> D-Glycerate. D-Glyceraldehyde + NAD+ + H2O <=> D-Glycerate + NADH + H+ (R01752, EC 1.2.1.3). Catalysed by aldehyde dehydrogenase (NAD+): PAF18_11075.
D-Glycerate => 2-Phospho-D-glycerate. D-Glycerate + ATP <=> 2-Phospho-D-glycerate + ADP (R08572, EC 2.7.1.165). Catalysed by glycerate 2-kinase: PAF18_03275.
Acyl-[acyl-carrier protein] => Acyl phosphate. Acyl-[acyl-carrier protein] + Orthophosphate <=> Acyl phosphate + Acyl-carrier protein (R12240, EC 2.3.1.274). Catalysed by phosphate acyltransferase: plsX (PAF18_03410).
